Organism: Mus musculus (translated from human by orthology)
Evidence: text mining, prediction, high-throughput screens or automatic expansion of pathway diagrams; not curated as such by hand

Text-mined or predicted regulation:
- Transcription factors without a cited paper, each regulates transcription of [this gene product]: Cebpa, Ctcf, E2f1, Foxa1, Gata2, Gata3, Hnf4a, Tfap2c [PAZAR, DoRothEA confidence D]

Target: C330018D20Rik
Identifier: Q9CWB7
Protein name: Glutaredoxin-like protein C5orf63 homolog